Organism: Capsicum annuum
Source: MapMan bin assignment (PLAZA 5.0)

Genes assigned to this bin (2):
- CAN.G388.55
- CAN.G756.30

MapMan bin: RNA biosynthesis > RNA polymerase III-dependent transcription > TFIIIb transcription factor complex > component BRF1
Identifier: 15.4.3.1
Parent bin: RNA biosynthesis > RNA polymerase III-dependent transcription > TFIIIb transcription factor complex
